One subsystem of AGORA2 Enterococcus gallinarum ERR2221324, a genome-scale metabolic model of Enterococcus gallinarum ERR2221324, version 2.01: 20 reactions and 26 genes.

1. acetaldehyde dehydrogenase (acetylating), EC 1.2.1.10
   Acetaldehyde + CoA + NAD+ ⇌ Acetyl-CoA + H+ + NADH  (cytosol)
   Genes: ERR2221324.contigs.RAST.CDS.959 or ERR2221324.contigs.RAST.CDS.2122
   MetaNetX MNXR353

2. Acetyl-CoA:carbon-dioxide ligase (ADP-forming), EC 6.4.1.2
   Acetyl-CoA + Carboxybiotin-carboxyl-carrier protein → Holocarboxylase (biotin covalent bound to Lys residue of apoC) + Malonyl-CoA  (cytosol)
   Genes: ERR2221324.contigs.RAST.CDS.2665 and ERR2221324.contigs.RAST.CDS.2666
   MetaNetX MNXR48676

3. Pyruvate-flavodoxin oxidoreductase (EC 1.2.7.-), EC 1.2.7.1
   Acetyl-CoA + CO2 + Reduced ferredoxin ⇌ CoA + Oxidized ferredoxin + H+ + Pyruvate  (cytosol)
   Genes: ERR2221324.contigs.RAST.CDS.2604
   MetaNetX MNXR84837

4. D-Lactate Dehydrogenase, EC 1.1.1.28
   D-lactate + NAD+ ⇌ H+ + NADH + Pyruvate  (cytosol)
   Genes: ERR2221324.contigs.RAST.CDS.1613
   Rhea 16372; KEGG R00704; MetaNetX MNXR101037

5. pyruvate formate lyase, EC 2.3.1.54
   CoA + Pyruvate → Acetyl-CoA + Formate  (cytosol)
   Genes: ERR2221324.contigs.RAST.CDS.1293 or ERR2221324.contigs.RAST.CDS.1030
   MetaNetX MNXR4175

6. phosphotransacetylase, EC 2.3.1.8
   Acetyl-CoA + phosphate ⇌ Acetyl phosphate + CoA  (cytosol)
   Genes: ERR2221324.contigs.RAST.CDS.219
   MetaNetX MNXR4502

7. acetate kinase, EC 2.7.2.1
   Acetate + ATP ⇌ Acetyl phosphate + ADP  (cytosol)
   Genes: ERR2221324.contigs.RAST.CDS.410
   MetaNetX MNXR390

8. pyruvate oxidase, EC 1.2.3.3
   H+ + O2 + phosphate + Pyruvate → Acetyl phosphate + CO2 + Hydrogen peroxide  (cytosol)
   Genes: ERR2221324.contigs.RAST.CDS.1247
   MetaNetX MNXR4372

9. alcohol dehydrogenase (glycerol), EC 1.1.1.1
   D-Glyceraldehyde + H+ + NADH ⇌ Glycerol + NAD+  (cytosol)
   Genes: ERR2221324.contigs.RAST.CDS.1732 or ERR2221324.contigs.RAST.CDS.950 or ERR2221324.contigs.RAST.CDS.232 or ERR2221324.contigs.RAST.CDS.2122
   MetaNetX MNXR68334

10. alcohol dehydrogenase (butanol), EC 1.1.1.-
   butanol + NAD+ ⇌ Butanal + H+ + NADH  (cytosol)
   Genes: (ERR2221324.contigs.RAST.CDS.1872 or ERR2221324.contigs.RAST.CDS.2047) and unknown gene
   MetaNetX MNXR15352

11. Dihydroxyacetone phosphotransferase, EC 2.7.1.121
   glycerone + Phosphoenolpyruvate → Dihydroxyacetone phosphate + Pyruvate  (cytosol)
   Genes: ERR2221324.contigs.RAST.CDS.603 or ERR2221324.contigs.RAST.CDS.603 or ERR2221324.contigs.RAST.CDS.601 or ERR2221324.contigs.RAST.CDS.602
   MetaNetX MNXR1539

12. Methylglyoxal Synthase, EC 4.2.3.3
   Dihydroxyacetone phosphate → methylglyoxal + phosphate  (cytosol)
   Genes: ERR2221324.contigs.RAST.CDS.1950
   Rhea 17940; KEGG R01016; MetaNetX MNXR101551

13. Lactoylglutathione Lyase, EC 4.4.1.5
   Reduced glutathione + methylglyoxal → (R)-S-lactoylglutathionate(1-)  (cytosol)
   Genes: ERR2221324.contigs.RAST.CDS.77
   Rhea 19072; KEGG R02530; MetaNetX MNXR100355

14. Hydroxyacylglutathione Hydrolase, EC 3.1.2.6
   H2O + (R)-S-lactoylglutathionate(1-) → Reduced glutathione + H+ + D-lactate  (cytosol)
   Genes: ERR2221324.contigs.RAST.CDS.1279
   Rhea 25248; KEGG R01736; MetaNetX MNXR100353

15. D-Lactate dehydrogenase irreversible, EC 1.1.2.4, 1.1.2.5
   2 Ferricytochrome c + D-lactate → 2 Ferrocytochrome C + 2 H+ + Pyruvate  (cytosol)
   Genes: ERR2221324.contigs.RAST.CDS.1613
   MetaNetX MNXR68632

16. D-lactate dehydrogenase, EC 1.1.2.4
   D-lactate + Ubiquinone-8 → Pyruvate + Ubiquinol-8  (cytosol)
   Genes: ERR2221324.contigs.RAST.CDS.1613
   MetaNetX MNXR69308

17. L-Lactate dehydrogenase, irreversible
   2 Ferricytochrome c + L-lactate → 2 Ferrocytochrome C + 2 H+ + Pyruvate  (cytosol)
   Genes: ERR2221324.contigs.RAST.CDS.2940 or ERR2221324.contigs.RAST.CDS.703 or ERR2221324.contigs.RAST.CDS.1718

18. L-Lactate dehydrogenase (ubiquinone), EC 1.1.2.3
   L-lactate + Ubiquinone-8 → Pyruvate + Ubiquinol-8  (cytosol)
   Genes: ERR2221324.contigs.RAST.CDS.1718 or ERR2221324.contigs.RAST.CDS.2940 or ERR2221324.contigs.RAST.CDS.703
   MetaNetX MNXR55668

19. L-Lactate dehydrogenase (menaquinone), EC 1.1.2.3
   L-lactate + Menaquinone 8 → Menaquinol 8 + Pyruvate  (cytosol)
   Genes: ERR2221324.contigs.RAST.CDS.1718 or ERR2221324.contigs.RAST.CDS.2940 or ERR2221324.contigs.RAST.CDS.703
   MetaNetX MNXR69304

20. Malic Enzyme (NADP), EC 1.1.1.40
   L-malate + NADP+ → CO2 + NADPH + Pyruvate  (cytosol)
   Genes: ERR2221324.contigs.RAST.CDS.2109
   Rhea 18256; KEGG R00216; MetaNetX MNXR101443

Subsystem: Pyruvate metabolism